serotonin and melatonin biosynthesis

Organism: Zea mays Ky21
Source: MaizeGDB_E2P2_Ky21 E2P2 pathway table (computationally predicted pathway/genome database)

Reactions in order:
1. (6R)-L-erythro-5,6,7,8-tetrahydrobiopterin + L-tryptophan + dioxygen => 5-hydroxy-L-tryptophan + 4a-hydroxy-L-erythro-5,6,7,8-tetrahydrobiopterin (EC 1.14.16.4; TRYPTOPHAN-5-MONOOXYGENASE-RXN)
   no enzyme is linked to this step in the database
2. 5-hydroxy-L-tryptophan + H+ => serotonin + CO2 (EC 4.1.1.28; RXN3DJ-170)
   enzyme: aromatic-L-amino-acid decarboxylase, encoded by Zm00031ab172130, Zm00031ab179530, Zm00031ab434040, Zm00031ab434050
3. acetyl-CoA + serotonin => H+ + coenzyme A + N-acetyl-serotonin (EC 2.3.1.87; RXN3DJ-35528)
   enzyme: aralkylamine N-acetyltransferase, encoded by Zm00031ab295510, Zm00031ab302050
4. S-adenosyl-L-methionine + N-acetyl-serotonin => H+ + S-adenosyl-L-homocysteine + melatonin (EC 2.1.1.4; ACETYLSEROTONIN-O-METHYLTRANSFERASE-RXN)
   enzyme: acetylserotonin O-methyltransferase, encoded by Zm00031ab019250, Zm00031ab042210, Zm00031ab177130, Zm00031ab421860

Genes (10): Zm00031ab172130, Zm00031ab179530, Zm00031ab434040, Zm00031ab434050, Zm00031ab295510, Zm00031ab302050, Zm00031ab019250, Zm00031ab042210, Zm00031ab177130, Zm00031ab421860

Identifier: PWY-6030
Pathway class: Hormone, Neurotransmitter, and Signaling Molecule Biosynthesis
Evidence in the reference record: computational

Summary (from the reference record of this pathway):
Background Serotonin and melatonin are both derived from the amino acid L-tryptophan. Serotonin is a monoamine neurotransmitter found in the CNS and gut. In the CNS, it is causally involved in the regulation of mood, sleep, appetite, memory and learning [PMID 16615082]. Modulation of serotonin at synapses is the modus operandi of several classes of antidepressants. Serotonin in the periphery is expressed in the enterochromaffin cells of the gastrointestinal tract and regulates gut motility. Released from the enterochromaffin cells, it is taken up by platelets and plays a role in primary homeostasis and cell mediated immune responses [PMID 19630576]. Circulating serotonin derived from peripheral tissues is primarily metabolized in the liver to 5-hydroxyindole acetate, which is excreted in the urine, see serotonin degradation. Melatonin is a hormone regulating a number of different physiological functions including sleep induction, circadian rhythm, oxidative stress and immune response [PMID 9674691]. It is synthesized nocturnally in the pineal gland [PMID 20478436]. About this Pathway The biosynthesis of serotonin and melatonin utilize some common reactions starting from L-tryptophan. Tryptophan hydroxylase catalyzes the rate-limiting step of serotonin biosynthesis, the oxidation of L-tryptophan to 5-hydroxy-L-tryptophan [PMID 12379098]. The reaction, which occurs in the presence of molecular oxygen, requires tetrahydrobiopterin as a cofactor. Aromatic L-amino-acid decarboxylase is a pyridoxal 5-phosphate (PLP)-dependent enzyme that catalyzes the decarboxylation of 5-hydroxy-L-tryptophan to the indoleamine serotonin [PMID 1540578]. Serotonin N-acetyltransferase catalyzes the N-acetylation of serotonin to N-acetylserotonin, the rate-limiting step in melatonin synthesis. It is this enzyme which controls the circadian rhythm of melatonin production by the pineal gland. In all vertebrates, enzyme activity is highest at night time and activity decreases very rapidly upon exposure to light [PMID 9238858]. Rhythms in the mammalian pineal gland are set by afferent information derived from the endogenous clock in the hypothalamic suprachiasmatic nucleus (SCN). Acetylserotonin O-methyltransferase is the last enzyme of the melatonin biosynthesis pathway, catalyzing the transfer of a methyl group from S-adenosyl-L-methionine onto N-acetyl-serotonin, to produce melatonin. Melatonin levels are under strong genetic influence and have heterogeneous expression among individuals [PMID 21517957]. Abnormal melatonin synthesis has been reported as a risk factor for a variety of medical conditions, such as diabetes and psychiatric disorders [PMID 18516223].
